Organism: Myripristis murdjan. Proteins placed by automatic annotation (unreviewed entries).

Member: diphthine--ammonia ligase (EC 6.3.1.14). Genes: dph6 (A0A667YPJ0)
  diphthine-[translation elongation factor 2] + NH4(+) + ATP = diphthamide-[translation elongation factor 2] + AMP + diphosphate + H(+) [RHEA:19753]
Member: 2-(3-amino-3-carboxypropyl)histidine synthase (EC 2.5.1.108). Genes: dph1 (A0A667XQ07)
  L-histidyl-[translation elongation factor 2] + S-adenosyl-L-methionine = 2-[(3S)-amino-3-carboxypropyl]-L-histidyl-[translation elongation factor 2] + S-methyl-5'-thioadenosine + H(+) [RHEA:36783]
Member: diphthine methyl ester synthase (EC 2.1.1.314). Genes: dph5 (A0A667Z115)
  2-[(3S)-amino-3-carboxypropyl]-L-histidyl-[translation elongation factor 2] + 4 S-adenosyl-L-methionine = diphthine methyl ester-[translation elongation factor 2] + 4 S-adenosyl-L-homocysteine + 3 H(+) [RHEA:42652]
Other members. Genes: dph2 (A0A667XNC2)

Pathway: peptidyl-diphthamide biosynthesis (protein modification) in Myripristis murdjan.
